Chorismate biosynthesis in Labilibaculum filiforme

Class: Metabolic intermediate biosynthesis. Proteins placed by automatic annotation (unreviewed entries).

Sub-pathway: chorismate from D-erythrose 4-phosphate and phosphoenolpyruvate
Step 1 of 7: 3-deoxy-7-phosphoheptulonate synthase (EC 2.5.1.54). Genes: BZG02_14320 (A0A2N3HVP2)
  D-erythrose 4-phosphate + phosphoenolpyruvate + H2O = 7-phospho-2-dehydro-3-deoxy-D-arabino-heptonate + phosphate [RHEA:14717]
Step 3 of 7: 3-dehydroquinate dehydratase (EC 4.2.1.10). Genes: aroQ (BZG02_13165, A0A2N3HW43)
  3-dehydroquinate = 3-dehydroshikimate + H2O [RHEA:21096]
Step 5 of 7: shikimate kinase (EC 2.7.1.71). Genes: aroK (BZG02_02200, A0A2N3I6A7)
  shikimate + ATP = 3-phosphoshikimate + ADP + H(+) [RHEA:13121]
Step 6 of 7: 3-phosphoshikimate 1-carboxyvinyltransferase (EC 2.5.1.19). Genes: aroA (BZG02_17320, A0A2N3HSM3), aroA (BZG02_16350, A0A2N3HT16)
  3-phosphoshikimate + phosphoenolpyruvate = 5-O-(1-carboxyvinyl)-3-phosphoshikimate + phosphate [RHEA:21256]
Step 7 of 7: chorismate synthase (EC 4.2.3.5). Genes: aroC (BZG02_16340, A0A2N3HT21)
  5-O-(1-carboxyvinyl)-3-phosphoshikimate = chorismate + phosphate [RHEA:21020]
